Cell wall organisation > pectin > rhamnogalacturonan I > modification and degradation > alpha-L-arabinofuranosidase activities > bifunctional alpha-L-arabinofuranosidase and beta-D-xylosidase (BXL)
Lactuca sativa, MapMan bin assignment (PLAZA 5.0)

Identifier: 21.3.2.2.4.2
Parent bin: Cell wall organisation > pectin > rhamnogalacturonan I > modification and degradation > alpha-L-arabinofuranosidase activities

Genes assigned to this bin (9):
- Lsat_1_v5_gn_5_106761
- Lsat_1_v5_gn_9_118000
- Lsat_1_v5_gn_4_158221
- Lsat_1_v5_gn_9_2920
- Lsat_1_v5_gn_6_78780
- Lsat_1_v5_gn_1_4321
- Lsat_1_v5_gn_9_117881
- Lsat_1_v5_gn_6_19060
- Lsat_1_v5_gn_9_43681
